Type III secretion system in Candidatus Thiodictyon syntrophicum Cad16T

Genome GCF_002813775.1 (Gammaproteobacteria); 2 of 37 orthologous groups present.

- MltE, Lytic murein transglycosylase or regulatory protein (may contain LysM/invasin domain), includes type III secretion system proteins IagB/IpgF/YsaH (COG0741): THSYN_RS00545 (WP_100917413.1, 270 aa), THSYN_RS06525 (WP_100918421.1, 237 aa), THSYN_RS11290 (WP_216644732.1, 673 aa), THSYN_RS11675 (WP_100919296.1, 301 aa), THSYN_RS17225 (WP_100920218.1, 294 aa), THSYN_RS30485 (WP_236849009.1, 318 aa), THSYN_RS35780 (WP_236848844.1, 696 aa)
- YopM, Type III secretion system effector YopM, contains leucine-rich repeats (COG4886): THSYN_RS08030 (WP_100918672.1, 1095 aa)
Not found in this genome: FlgN (COG3418), LcrH (COG6021), LcrQ (COG6030), SctA (COG6009), SctB (COG6010), SctD (COG6011), SctE (COG5613), SctF (COG6012), SctG (COG3126), SctI (COG6013), SctJ (COG4669), SctK (COG6014), SctL (COG1317), SctN (COG1157), SctO (COG6015), SctP (COG6016), SctQ (COG1886), SctR (COG4790), SctS (COG4794), SctT (COG4791), SctU (COG4792), SctV (COG4789), SctW (COG6017), SycN (COG6023), TyeA (COG6024), YlqH (COG2257), YopE (COG6025), YopH (COG5599), YopP (COG6026), YopR (COG6028), YopT (COG6029), YscB (COG6020), YscE (COG6019), YscG (COG6018), YscX (COG6022)
